Organism: Tripterygium wilfordii
Source: MapMan bin assignment (PLAZA 5.0)

Catalytic component PP4c (1):
TWI38G0846

Regulatory component PP4R3 (3):
TWI09G0948, TWI73G1014, TWI53G0399

MapMan bin: Protein modification > phosphorylation > protein serine/threonine phosphatase superfamily > PPP Fe-Zn-dependent phosphatase families > PP4-class phosphatase complex
Identifier: 18.4.25.1.3
Parent bin: Protein modification > phosphorylation > protein serine/threonine phosphatase superfamily > PPP Fe-Zn-dependent phosphatase families
Child terms with annotated genes: Protein modification > phosphorylation > protein serine/threonine phosphatase superfamily > PPP Fe-Zn-dependent phosphatase families > PP4-class phosphatase complex > catalytic component PP4c (1); Protein modification > phosphorylation > protein serine/threonine phosphatase superfamily > PPP Fe-Zn-dependent phosphatase families > PP4-class phosphatase complex > regulatory component PP4R3 (3)
